Fructose and mannose metabolism in Nocardiopsis ganjiahuensis DSM 45031
Subsystem of EMBL GEMs Nocardiopsis ganjiahuensis DSM 45031, a genome-scale metabolic model of Nocardiopsis ganjiahuensis DSM 45031. It holds 3 reactions and 4 genes.
The model file names no subsystems; reactions are grouped by the subsystem or pathway that their identifiers have in BiGG, VMH, KEGG or MetaCyc, so a group may be only a fragment of its pathway.

1. D Fructose 1 phosphate D glyceraldehyde 3 phosphate lyase (FBA2), EC 4.1.2.13
   D-Fructose 1-phosphate ⇌ Dihydroxyacetone phosphate + D-Glyceraldehyde  (cytosol)

2. Mannose 1 phosphate guanylyltransferase (MAN1PT), EC 2.7.7.13
   GTP + H+ + D-Mannose 1-phosphate → GDP-D-mannose + Diphosphate  (cytosol)
   Genes: WP_017586923.1 or WP_017589090.1

3. D sorbitol dehydrogenase  D fructose producing (SBTD_D2), EC 1.1.1.15
   Nicotinamide adenine dinucleotide + D-Sorbitol → D-Fructose + H+ + Nicotinamide adenine dinucleotide - reduced  (cytosol)
   Genes: WP_017585680.1 or WP_017586220.1